Sulfur metabolism in Lentzea albidocapillata NRRL B 24057
Subsystem of EMBL GEMs Lentzea albidocapillata NRRL B 24057, a genome-scale metabolic model of Lentzea albidocapillata NRRL B 24057. It holds 5 reactions and 4 genes.
The model file names no subsystems; reactions are grouped by the subsystem or pathway that their identifiers have in BiGG, VMH, KEGG or MetaCyc, so a group may be only a fragment of its pathway.

reaction | equation | compartment | EC | gene rule | PMID
FDMOtau: FMNH2 dependent monooxygenase | Reduced FMN + O2 + Taurine → Aminoacetaldehyde + FMN + H+ + H2O + Sulfite | cytosol | - | WP_030477765.1 | -
ALDD31: Aminoacetaldehyde oxidation | Aminoacetaldehyde + H2O + NAD+ → Glycine + 2 H+ + NADH | cytosol | - | WP_030476068.1 | -
MSHAMID | H2O + Bimane conjugated mycothiol (mtb) → 1D-myo-inositol 2-deoxy-D-glucopyranoside + Acetyl-cystine-bimane | cytosol | - | WP_030482009.1 | -
MSHS: Mycothiol synthase | Acetyl-CoA + Cys-1D-myo-inositol 2-deoxy-D-glucopyranoside → CoA + Mycothiol (reduced) | cytosol | - | WP_030477864.1 | -
MSULR: Metanesulfonate reductase  NADPH2 | 3 H2O + 3 NADP+ + Methanethiol ⇌ 4 H+ + Methanesulfonate + 3 NADPH | cytosol | 1.8.2.2 | - | -